Pathway: C5-Branched dibasic acid metabolism - Caulobacter vibrioides NA1000
KEGG pathway ccs00660
Organism: Caulobacter vibrioides NA1000 (Prokaryotes > Bacteria > Alphaproteobacteria > Caulobacter)
Genes are placed on KEGG's reference pathway by orthology. The organism may not use every step.
Class: Metabolism > Carbohydrate metabolism

[Isoleucine biosynthesis, pyruvate => 2-oxobutanoate (module M00535, partly present)]
1) Pyruvate => (R)-2-Methylmalate. Reaction R07399. No gene is listed for this step.
2) (R)-2-Methylmalate <=> 2-Methylmaleate. (R)-2-Methylmalate <=> 2-Methylmaleate + H2O (R03896, EC 4.2.1.35). Catalysed by 3-isopropylmalate/(R)-2-methylmalate dehydratase large subunit: leuC (CCNA_00196); 3-isopropylmalate/(R)-2-methylmalate dehydratase small subunit: leuD (CCNA_00195).
3) 2-Methylmaleate <=> D-erythro-3-Methylmalate. 2-Methylmaleate + H2O <=> D-erythro-3-Methylmalate (R03898, EC 4.2.1.35). Catalysed by 3-isopropylmalate/(R)-2-methylmalate dehydratase large subunit: leuC; 3-isopropylmalate/(R)-2-methylmalate dehydratase small subunit: leuD.
4) D-erythro-3-Methylmalate <=> 2-Oxobutanoate. 2-Oxobutanoate + CO2 + NADH + H+ <=> D-erythro-3-Methylmalate + NAD+ (R00994, EC 1.1.1.85). Catalysed by 3-isopropylmalate dehydrogenase: leuB (CCNA_00193).

[Further reactions]
  Pyruvate => (S)-2-Acetolactate. (S)-2-Acetolactate + CO2 <=> 2 Pyruvate (R00226, EC 2.2.1.6). Catalysed by acetolactate synthase I/II/III large subunit: CCNA_00397, CCNA_02185; acetolactate synthase I/III small subunit: CCNA_02186.
  Propanoyl-CoA + Glyoxylate <=> L-erythro-3-Methylmalyl-CoA (R00934, EC 4.1.3.24). Catalysed by malyl-CoA/(S)-citramalyl-CoA lyase: CCNA_03094.
  L-erythro-3-Methylmalyl-CoA <=> 2-Methylfumaryl-CoA. L-erythro-3-Methylmalyl-CoA <=> 2-Methylfumaryl-CoA + H2O (R05076, EC 4.2.1.148). Catalysed by 2-methylfumaryl-CoA hydratase: CCNA_03771.
  Itaconate <=> Itaconyl-CoA. ATP + Itaconate + CoA <=> ADP + Orthophosphate + Itaconyl-CoA (R02404, EC 6.2.1.5). Catalysed by succinyl-CoA synthetase alpha subunit: sucD (CCNA_00341); succinyl-CoA synthetase beta subunit: CCNA_00340.
  (3S)-Citramalyl-CoA <=> Pyruvate. (3S)-Citramalyl-CoA <=> Acetyl-CoA + Pyruvate (R00237, EC 4.1.3.25). Catalysed by malyl-CoA/(S)-citramalyl-CoA lyase: CCNA_03094.
